Organism: Triticum turgidum
Source: MapMan bin assignment (PLAZA 5.0)

Genes assigned to this bin (2):
- TRITD6Bv1G128700
- TRITD6Av1G135500

MapMan bin: Protein biosynthesis > translation initiation > eIF2A-eIF5B initiator tRNA carrier complex > component eIF2A
Identifier: 17.4.3.1
Parent bin: Protein biosynthesis > translation initiation > eIF2A-eIF5B initiator tRNA carrier complex
